Metabolism of other amino acids in Phascolarctos cinereus
Subsystem of 38626 (GEMsforTrophicLevels), a genome-scale metabolic model of Phascolarctos cinereus. It holds 22 reactions and 33 genes.

1. HMR_7128, EC 2.7.7.4
   ATP + H+ + selenate => adenylylselenate + PPi  (cytosol)
   Genes: PAPSS2 or PAPSS1

2. HMR_7129, EC 2.7.1.25
   adenylylselenate + ATP => 3-phosphoadenylylselenate + ADP + H+  (cytosol)
   Genes: PAPSS2 or PAPSS1

3. HMR_7130
   3-phosphoadenylylselenate + NADPH => H+ + NADP+ + PAP + selenite  (cytosol)

4. HMR_7131, EC 1.8.1.9
   4 H+ + 3 NADPH + selenite <=> 3 H2O + 3 NADP+ + selenide  (cytosol)
   Genes: TXNRD3 or TXNRD1 or TXNRD2

5. HMR_7132, EC 2.7.9.3
   ATP + H2O + selenide => AMP + Pi + selenophosphate  (cytosol)
   Genes: ENSPCIG00000001014 or SEPHS1 or LOC110200336

6. HMR_7133, EC 4.4.1.16
   alanine + H+ + pyridoxal-phosphate + selenide <=> pyridoxine-phosphate + selenocysteine  (cytosol)
   Genes: SCLY

7. HMR_7134, EC 4.4.1.1
   H2O + selenocystathionine <=> 2-oxobutyrate + H+ + NH3 + selenocysteine  (cytosol)
   Genes: CTH

8. HMR_7137, EC 4.4.1.1
   H2O + selenomethionine <=> 2-oxobutyrate + H+ + methaneselenol + NH3  (cytosol)
   Genes: CTH

9. HMR_7140, EC 2.1.1.9
   H+ + SAH + se-methyl-L-selenocysteine <=> SAM + selenocysteine  (cytosol)

10. HMR_7135, EC 4.2.1.22
   H2O + selenocystathionine => selenohomocysteine + serine  (cytosol)
   Genes: CBS

11. HMR_7136, EC 3.3.1.1
   H2O + se-adenosyl-L-selenohomocysteine <=> adenosine + selenohomocysteine  (cytosol)
   Genes: AHCYL2 or AHCYL1 or ENSPCIG00000023828

12. HMR_7138, EC 1.14.13.8
   H+ + NADPH + O2 + selenomethionine => H2O + NADP+ + selenomethionine-se-oxide  (cytosol)
   Genes: FMO5 or ENSPCIG00000007648 or ENSPCIG00000007676 or FMO3 or ENSPCIG00000029823 or LOC110196978
   Evidence: PMID 17173378, 15037206

13. HMR_7139, EC 2.5.1.6
   ATP + H2O + selenomethionine <=> Pi + PPi + se-adenosylselenomethionine  (cytosol)
   Genes: MAT2A or MAT1A or MAT2B

14. HMR_7141, EC 4.4.1.16
   H2O + se-methyl-L-selenocysteine => H+ + methaneselenol + NH3 + pyruvate  (cytosol)
   Genes: SCLY

15. HMR_7620, EC 6.1.1.10
   ATP + selenomethionine + tRNA(met) => AMP + PPi + selenomethionyl-tRNA(met)  (cytosol)
   Genes: MARS2 or MARS1

16. HMR_7647, EC 1.4.3.3
   D-alanine + H2O + O2 => H+ + H2O2 + NH3 + pyruvate  (peroxisome)
   Genes: DAO

17. HMR_8640, EC 2.1.1.37
   DNA + se-adenosylselenomethionine => DNA-5-methylcytosine + H+ + se-adenosyl-L-selenohomocysteine  (nucleus)
   Genes: ((LOC110214165 or ENSPCIG00000018782 or ENSPCIG00000033373) and DNMT3B) or DNMT3L or TRDMT1 or DNMT3A

18. HMR_8689, EC 1.4.3.3
   D-arginine + H2O + O2 => 5-guanidino-2-oxopentanoate + H+ + H2O2 + NH3  (peroxisome)
   Genes: DAO

19. HMR_8690, EC 1.4.3.3
   D-ornithine + H2O + O2 => 5-amino-2-oxopentanoic acid + H+ + H2O2 + NH3  (peroxisome)
   Genes: DAO

20. Methionine Synthase (RN0002N), EC 2.1.1.13
   5-methyl-THF + selenohomocysteine => H+ + THF + selenomethionine  (nucleus)

21. Methionine Synthase (RN0002R), EC 2.1.1.13
   5-methyl-THF + selenohomocysteine => H+ + selenomethionine + THF  (endoplasmic reticulum)

22. Flavin-Containing Monooxygenase (RN0001R), EC 1.14.13.8
   H+ + NADPH + O2 + selenomethionine => H2O + NADP+ + selenomethionine-se-oxide  (endoplasmic reticulum)
   Genes: FMO5 or ENSPCIG00000007648 or ENSPCIG00000007676 or FMO3 or ENSPCIG00000029823 or LOC110196978